Organism: Acinetobacter calcoaceticus. Proteins placed by automatic annotation (unreviewed entries).

Member: 3-carboxyethylcatechol 2,3-dioxygenase (EC 1.13.11.16). Genes: EC844_103146 (A0A4R1XZC1)
  3-(2,3-dihydroxyphenyl)propanoate + O2 = (2Z,4E)-2-hydroxy-6-oxonona-2,4-dienedioate + H(+) [RHEA:23840]
  (2E)-3-(2,3-dihydroxyphenyl)prop-2-enoate + O2 = (2Z,4E,7E)-2-hydroxy-6-oxonona-2,4,7-trienedioate + H(+) [RHEA:25054]

Pathway: 3-phenylpropanoate degradation (aromatic compound metabolism) in Acinetobacter calcoaceticus.
